Organism: Castanea mollissima
Source: PlantRegMap (part 3 of 3)

Genes with the motif in their promoter, continued:
g59125, g52483, snap_masked-scaffold04907-abinit-gene-0.8, g29935, g78842, g6424, maker-scaffold02221-augustus-gene-0.26, g30215, g13862, g6172, g16410, g4427, g66665, g1445, g3806, g29205, g9021, g64182, g53653, g55588, g28576, g10776, g63047, g70954, g72375,
maker-scaffold08154-augustus-gene-0.4, g6684, g60793, g53682, maker-scaffold06455-snap-gene-0.17, g69999, maker-scaffold00630-snap-gene-0.33, snap_masked-scaffold11589-abinit-gene-0.5, augustus_masked-scaffold00793-abinit-gene-0.2, maker-scaffold02668-snap-gene-0.26, g45914, g30191, g28421, g62395, g36624, g61556, maker-scaffold01919-snap-gene-0.23, g60900, g71422, g37604, g27626, g7511, g77366, augustus_masked-scaffold01155-abinit-gene-0.4, g23049,
g51912, augustus_masked-scaffold01245-abinit-gene-0.4, g63953, g8342, augustus_masked-scaffold24785-abinit-gene-0.1, maker-scaffold11232-augustus-gene-0.4, g47334, g39394, g21575, g72442, g47207, g32592, maker-scaffold18108-augustus-gene-0.2, g26872, g76981, augustus_masked-scaffold04594-abinit-gene-0.4, maker-scaffold01830-snap-gene-0.42, g6009, maker-scaffold03737-augustus-gene-0.18, g76223, g16635, maker-scaffold02427-snap-gene-0.36, snap_masked-scaffold04299-abinit-gene-0.15, maker-scaffold36872-snap-gene-0.3, g44210,
snap_masked-scaffold06649-abinit-gene-0.3, g69470, g55821, g59636, g9746, augustus_masked-scaffold00732-abinit-gene-0.7, augustus_masked-scaffold05539-abinit-gene-0.0, g79964, g43640, maker-scaffold01728-augustus-gene-0.23, maker-scaffold10856-augustus-gene-0.10, g58897, g20388, g72860, g25903, g57554, maker-scaffold01048-augustus-gene-0.26, g20122, g28975, g58398, g18631, g20759, augustus_masked-scaffold05227-abinit-gene-0.4, g22635, g57097,
g26917, g23300, g66525, g4982, g28989, g31854, maker-scaffold02026-augustus-gene-0.19, g61494, g43665, g2732, g22822, g20615, maker-scaffold06086-augustus-gene-0.7, g44855, maker-scaffold11027-augustus-gene-0.6, maker-scaffold01379-snap-gene-0.48, g55681, augustus_masked-scaffold22926-abinit-gene-0.1, maker-scaffold01253-augustus-gene-0.22, maker-scaffold05342-snap-gene-0.15, g14480, g26649, augustus_masked-scaffold00778-abinit-gene-0.6, g27940, g8609,
augustus_masked-scaffold00499-abinit-gene-1.5, g11895, g989, maker-scaffold09905-snap-gene-0.7, g7256, g40199, augustus_masked-scaffold02298-abinit-gene-0.8, g55535, g43594, g14229, g12254, maker-scaffold01228-augustus-gene-0.65, snap_masked-scaffold07503-abinit-gene-0.5, maker-scaffold00040-snap-gene-2.16, g69859, g57033, g71704, g50821, g811, maker-scaffold03119-snap-gene-0.24, maker-scaffold07555-snap-gene-0.12, g58222, g22815, g53392, g45742,
g47157, augustus_masked-scaffold37328-abinit-gene-0.0, g70119, augustus_masked-scaffold03321-abinit-gene-0.0, g49795, maker-scaffold00910-snap-gene-0.48, g39804, g58609, g38047, g7655, g12942, maker-scaffold14157-augustus-gene-0.4, g58814, maker-scaffold18715-augustus-gene-0.2, g27124, g68778, g78788, augustus_masked-scaffold12304-abinit-gene-0.1, g26545, g52113, g29670, maker-scaffold00332-snap-gene-0.53, g71854, g4791, g32014,
g61185, g16969, g27390, g56414, g29640, snap_masked-scaffold20510-abinit-gene-0.5, g23093, g23227, maker-scaffold04076-augustus-gene-0.17, g28738, augustus_masked-scaffold00932-abinit-gene-0.15, g4750, g4948, g6488, g11378, g53362, g73973, g5841, g38952, g62645, g9204, g26012, g66498, g17350, g17459,
g33935, maker-scaffold01930-augustus-gene-0.27, g52477, g50010, maker-scaffold01828-snap-gene-0.29, g66183, g26845, g46213, g18148, g71902, g13247, g36226, snap_masked-scaffold00355-abinit-gene-0.27, g80199, g62635, g49947, g70440, g16645, g61354, g57985, g34794, g58842, g46763, g69468, augustus_masked-scaffold10160-abinit-gene-0.2,
g51023, g64370, augustus_masked-scaffold05666-abinit-gene-0.3, g38956, snap_masked-scaffold22235-abinit-gene-0.4, g59755, g45456, augustus_masked-scaffold05456-abinit-gene-0.0, g47027, g51063, augustus_masked-scaffold06038-abinit-gene-0.0, maker-scaffold07873-augustus-gene-0.16, g74097, maker-scaffold14909-augustus-gene-0.5, maker-scaffold05829-augustus-gene-0.18, g22267, g35219, g57079, g39805, g67636, g25202, g34750, g65690, maker-scaffold00412-augustus-gene-0.29, g12521,
g45622, maker-scaffold06543-augustus-gene-0.7, g23861, augustus_masked-scaffold12683-abinit-gene-0.1, maker-scaffold02450-augustus-gene-0.31, maker-scaffold12092-snap-gene-0.10, g20067, g67947, g64175, augustus_masked-scaffold02821-abinit-gene-0.11, g1075, g52537, g67979, g11883, g70242, maker-scaffold11028-augustus-gene-0.4, g78322, g46049, augustus_masked-scaffold03077-abinit-gene-0.2, g17190, g50271, g20586, g31020, g60587, g70524,
g40468, g305, g17395, g42177, maker-scaffold08665-augustus-gene-0.16, g15767, g7144, g69367, g57467, g24598, g8808, g51866, g46900, g30338, maker-scaffold00473-augustus-gene-0.26, g67645, g48494, g16205, g59829, g74334, snap_masked-scaffold08175-abinit-gene-0.6, maker-scaffold07239-augustus-gene-0.8, g17483, g39555, maker-scaffold03924-snap-gene-0.31,
g55257, g15897, g66341, g39617, g54803, g7092, snap_masked-scaffold04890-abinit-gene-0.16, snap_masked-scaffold00731-abinit-gene-0.17, augustus_masked-scaffold37443-abinit-gene-0.0, maker-scaffold02406-augustus-gene-0.23, maker-scaffold02302-snap-gene-0.33, maker-scaffold24815-snap-gene-0.5, g18157, g78262, snap_masked-scaffold01342-abinit-gene-0.26, g8944, augustus_masked-scaffold01472-abinit-gene-0.8, g65403, g26384, maker-scaffold01552-snap-gene-0.34, g49817, g48553, g32231, g49855, g8504,
g10161, maker-scaffold01314-snap-gene-0.30, g48229, g71632, g18155, g4339, g64998, g54548, g70117, g47757, augustus_masked-scaffold02891-abinit-gene-0.8, g23860, g7758, g7055, g20897, g1479, g6794, g66829, g47745, maker-scaffold06492-snap-gene-0.11, augustus_masked-scaffold00457-abinit-gene-0.0, g52702, g51716, g15282, g64160,
g6082, g20654, g20717, augustus_masked-scaffold06371-abinit-gene-0.5, snap_masked-scaffold01971-abinit-gene-0.10, maker-scaffold01582-snap-gene-0.43, g3726, g55654, g32192, g68302, maker-scaffold00447-snap-gene-1.11, maker-scaffold05840-snap-gene-0.21, g47772, maker-scaffold39312-snap-gene-0.2, g28109, g67960, g13301, g53781, augustus_masked-scaffold00538-abinit-gene-0.14, g72040, g72642, augustus_masked-scaffold38449-abinit-gene-0.0, g6171, g44873, g68481,
maker-scaffold21058-snap-gene-0.3, g53528, maker-scaffold03405-snap-gene-0.25, g19256, g7680, g47486, maker-scaffold20060-augustus-gene-0.7, g63228, maker-scaffold01214-augustus-gene-0.34, augustus_masked-scaffold00523-abinit-gene-0.8, g60056, g23512, g44359, g35733, g26394, maker-scaffold01019-augustus-gene-0.30, snap_masked-scaffold19378-abinit-gene-0.2, maker-scaffold12296-augustus-gene-0.5, g31256, g19236, g65496, g75259, g38974, g6435, g180,
augustus_masked-scaffold04110-abinit-gene-0.4, g69895, snap_masked-scaffold04584-abinit-gene-0.6, g63105, g70437, g55740, g57898, g53209, g38546, augustus_masked-scaffold01252-abinit-gene-0.11, g62370, g23534, g29747, g36270, g24000, g24430, g23198, g70507, g62634, g55072, snap_masked-scaffold04285-abinit-gene-0.11, g1440, g44934, maker-scaffold15418-augustus-gene-0.4, snap_masked-scaffold11855-abinit-gene-0.9,
g2874, g65978, maker-scaffold00237-augustus-gene-1.14, maker-scaffold07446-augustus-gene-0.8, g37715, g43702, g14142, g28993, g63682, maker-scaffold04459-augustus-gene-0.23, augustus_masked-scaffold00102-abinit-gene-1.2, g17979, g67978, g35715, g64183, g71562, g77164, g2511, g25606, g24565, g19183, g9650, g79293, g51074, g56368,
maker-scaffold00505-snap-gene-1.12, g31839, g53283, maker-scaffold00239-augustus-gene-1.22, g32964, g64465, snap_masked-scaffold06135-abinit-gene-0.14, g13144, maker-scaffold06956-snap-gene-0.14, g56446, g55653, augustus_masked-scaffold12994-abinit-gene-0.1, g11604, g10636, g73052, g14484, g32050, g71999, g57638, g27254, maker-scaffold14184-snap-gene-0.3, snap_masked-scaffold04754-abinit-gene-0.6, maker-scaffold00062-augustus-gene-0.20, g70899, g74828,
maker-scaffold00011-augustus-gene-0.28, g2358, maker-scaffold13733-augustus-gene-0.5, g39397, maker-scaffold03409-augustus-gene-0.16, augustus_masked-scaffold01287-abinit-gene-0.0, maker-scaffold00154-augustus-gene-0.25, g10843, g62130, g33702, maker-scaffold00365-snap-gene-1.17, g22823, g63073, g10850, maker-scaffold20298-snap-gene-0.5, g17749, g58622, g67841, g9090, g5208, augustus_masked-scaffold02423-abinit-gene-0.3, augustus_masked-scaffold00703-abinit-gene-0.10, g46820, g33722, g62579,
g31055, g37074, g39519, g14385, maker-scaffold15768-augustus-gene-0.2, augustus_masked-scaffold05949-abinit-gene-0.4, g2519, maker-scaffold00281-augustus-gene-0.33, maker-scaffold04295-augustus-gene-0.17, snap_masked-scaffold08891-abinit-gene-0.5, g16524, maker-scaffold08352-augustus-gene-0.4, augustus_masked-scaffold07607-abinit-gene-0.4, g43568, g13380, g27686, g15843, maker-scaffold00851-augustus-gene-0.48, g68363, maker-scaffold04406-augustus-gene-0.22, g53875, g64102, maker-scaffold03157-snap-gene-0.21, g38263, g45732,
g47285, g1794, g28056, g54670, g52882, g50112, maker-scaffold15146-snap-gene-0.10, g23140, g39478, g53588, g46512, g31658, g16667, g55009, g63599, g32730, g29376, g44465, g68285, maker-scaffold02744-snap-gene-0.22, maker-scaffold04306-augustus-gene-0.24, g11045, maker-scaffold11579-snap-gene-0.17, snap_masked-scaffold22691-abinit-gene-0.1, g66732,
g55729, g30526, g73071, g8732, g16668, g20900, g42711, g14382, g10599, g23277, maker-scaffold04456-augustus-gene-0.10, g68768, g4604, g26364, g22591, g12752, g48106, g44680, g56920, g78893, g55793, g51179, g18792, g23226, g7543,
g43118, g36210, g35036, g36305, g66249, g67501, g20637, g64991, g25866, maker-scaffold00192-augustus-gene-0.24, maker-scaffold05838-augustus-gene-0.3, maker-scaffold00620-snap-gene-0.46, g31446, maker-scaffold05431-augustus-gene-0.15, g13799, g24736, g28228, g31972, g18437, g46580, g72546, augustus_masked-scaffold07160-abinit-gene-0.5, g28712, g58253, maker-scaffold01791-snap-gene-0.36,
g30738, g28646, maker-scaffold02799-snap-gene-0.24, augustus_masked-scaffold02611-abinit-gene-0.0, g39384, snap_masked-scaffold00754-abinit-gene-0.28, g34168, g13539, g42665, g68314, g8240, g74570, g22152, g79469, maker-scaffold07571-snap-gene-0.12, augustus_masked-scaffold12148-abinit-gene-0.2, g71328, maker-scaffold06235-augustus-gene-0.8, g35872, g18802, maker-scaffold08225-augustus-gene-0.9, g18725, maker-scaffold25577-snap-gene-0.5, g11725, g36274,
g46435, g39806, augustus_masked-scaffold00457-abinit-gene-0.1, g25299, g2764, g38247, g27367, maker-scaffold02216-augustus-gene-0.18, maker-scaffold12414-snap-gene-0.6, g35389, snap_masked-scaffold00002-abinit-gene-0.30, maker-scaffold02863-snap-gene-0.18, g35656, g24622, g53617, maker-scaffold18110-snap-gene-0.3, g48985, g16477, maker-scaffold00009-snap-gene-0.40, snap_masked-scaffold41153-abinit-gene-0.2, g71082, g415, g72060, snap_masked-scaffold20758-abinit-gene-0.4, g66707,
g34420, maker-scaffold07339-augustus-gene-0.7, g26726, g66368, g58013, g14453, augustus_masked-scaffold03931-abinit-gene-0.3, g66781, g75453, g17709, maker-scaffold13038-augustus-gene-0.5, augustus_masked-scaffold01768-abinit-gene-0.5, g57954, g52519, g61521, g43485, g33247, g39500, g29140, g28603, g10006, g50454, g40975, g68879, maker-scaffold03551-augustus-gene-0.11,
g46098, g27100, g50289, maker-scaffold19361-snap-gene-0.3, maker-scaffold00325-snap-gene-0.42, g60404, g10777, g32597, snap_masked-scaffold04563-abinit-gene-0.3, g22435, g67130, g16280, g14982, maker-scaffold18986-snap-gene-0.2, augustus_masked-scaffold00834-abinit-gene-0.1, g4484, g69472, g35734, g12938, maker-scaffold00475-snap-gene-0.50, g48335, g78602, g8680, g6380, maker-scaffold01550-augustus-gene-0.14,
g27537, g27117, g49767, g37560, g1342, maker-scaffold02546-augustus-gene-0.22, g46503, maker-scaffold00057-augustus-gene-1.50, g1784, g21698, g56012, g6956, g20544, augustus_masked-scaffold00167-abinit-gene-0.11, g9378, g2986, g2236, maker-scaffold07614-augustus-gene-0.14, maker-scaffold26188-snap-gene-0.3, maker-scaffold01366-augustus-gene-0.25, g7650, augustus_masked-scaffold33255-abinit-gene-0.0, g63194, g15855, g30475,
maker-scaffold05135-augustus-gene-0.5, g31428, g77191, g47863, g11790, g2720, maker-scaffold02255-augustus-gene-0.22, maker-scaffold09432-augustus-gene-0.9, g62843, g6783, g9211, g14228, maker-scaffold28713-snap-gene-0.2, augustus_masked-scaffold02666-abinit-gene-0.6, maker-scaffold02769-augustus-gene-0.21, augustus_masked-scaffold00418-abinit-gene-0.15, g56093, g55743, maker-scaffold06306-augustus-gene-0.11, g47514, maker-scaffold08878-augustus-gene-0.15, g70226, maker-scaffold21929-augustus-gene-0.2, g67418, g55618,
g46461, maker-scaffold03407-augustus-gene-0.22, g45139, g56746, g64692, g37197, g52789, g51787, g29135, g41814, augustus_masked-scaffold13942-abinit-gene-0.0, augustus_masked-scaffold37616-abinit-gene-0.1, snap_masked-scaffold09623-abinit-gene-0.10, snap_masked-scaffold00193-abinit-gene-0.31, g50850, g54018, g36288, g18538, maker-scaffold00281-snap-gene-1.13, g59157, maker-scaffold01269-snap-gene-0.44, g36215, g28627, g51834, g76004,
g59017, g51419, g57127, g54183, g2086, g42581, snap_masked-scaffold03664-abinit-gene-0.17, g20553, g51552, g60769, g25415, g33209, maker-scaffold00542-snap-gene-0.38, augustus_masked-scaffold00630-abinit-gene-0.3, g50201, g38877, g67350, g50020, g61593, g19225, g11285, augustus_masked-scaffold08907-abinit-gene-0.1, g6851, g76926, g12098,
g64450, maker-scaffold10934-snap-gene-0.11, g50362, g19505, g4831, g3908, g58592, g19496, g46162, g79592, g51305, maker-scaffold00423-snap-gene-0.32, maker-scaffold25617-snap-gene-0.4, g22045, g20447, snap_masked-scaffold00289-abinit-gene-0.26, g5837, g3323, g69139, g18115, g64405, augustus_masked-scaffold00804-abinit-gene-0.12, augustus_masked-scaffold09883-abinit-gene-0.1, g35736, g42227,
g47910, g26186, maker-scaffold18643-augustus-gene-0.2, g24249, g48372, g41259, g11084, g22794, g52155, augustus_masked-scaffold11098-abinit-gene-0.0, g4213, maker-scaffold00510-snap-gene-1.26, g46424, maker-scaffold02022-augustus-gene-0.19, g61061, g15128, g57861, maker-scaffold21359-snap-gene-0.1, g61168, g41561, g42448, maker-scaffold04430-augustus-gene-0.14, g45964, g62628, g21931,
g58011, g29934, g50666, g12959, g18586, g2108, g4189, g33525, g4050, g16070, g9255, g8582, g76775, g51401, g28206, augustus_masked-scaffold20043-abinit-gene-0.1, maker-scaffold00476-snap-gene-0.43, g67152, g45522, g8280, g50619, g8845, g34058, snap_masked-scaffold00445-abinit-gene-1.16, maker-scaffold32369-snap-gene-0.3,
g78547, maker-scaffold07597-augustus-gene-0.15, g48193, augustus_masked-scaffold13733-abinit-gene-0.1, maker-scaffold01965-snap-gene-0.31, g65491, g45027, g74318, g1883, g11925, g16833, maker-scaffold07519-snap-gene-0.15, g51255, maker-scaffold12503-augustus-gene-0.3, g8679, g17363, maker-scaffold00010-augustus-gene-0.36, snap_masked-scaffold03819-abinit-gene-0.19, g71726, g49137, g59005, g71440, g59722, g3634, g77227,
maker-scaffold02503-snap-gene-0.15, g39748, g63632, g79017, g61227, g924, g4786, g64430, g66637, g58895, g12538, g26696, snap_masked-scaffold03308-abinit-gene-0.21, g73593, g59662, g64990, g68235, g26021, g66035, g51998, maker-scaffold00825-augustus-gene-0.43, g56363, snap_masked-scaffold03304-abinit-gene-0.20, g30363, g69414,
maker-scaffold02564-augustus-gene-0.12, g79300, g58698, g63338, g18989, g27283, g13061, g38955, g31580, g30691, g56121, maker-scaffold01250-augustus-gene-0.31, augustus_masked-scaffold00103-abinit-gene-0.8, g59007, g55118, maker-scaffold10698-augustus-gene-0.2, maker-scaffold02900-snap-gene-0.25, g2980, maker-scaffold03130-augustus-gene-0.11, maker-scaffold11293-augustus-gene-0.6, g25907, g5784, g37716, maker-scaffold39414-augustus-gene-0.2, g25884,
g37718, g2829, g66150, augustus_masked-scaffold00629-abinit-gene-0.26, augustus_masked-scaffold00494-abinit-gene-0.12, maker-scaffold02289-augustus-gene-0.26, g42560, g57091, g35528, g33194, g51076, g69069, g63995, g64224, maker-scaffold20114-augustus-gene-0.2, g17781, g14548, g12584, g58610, maker-scaffold00346-snap-gene-0.52, maker-scaffold11588-augustus-gene-0.6, g22464, g72444, g33522, g12039,
g30813, g18405, g59076, g58570, g66087, g36805, g71429, g67379, g59077, g51760, g8041, g15055, augustus_masked-scaffold19598-abinit-gene-0.0, g29112, g20570, g40956, augustus_masked-scaffold01011-abinit-gene-0.5, g5105, maker-scaffold01868-augustus-gene-0.14, augustus_masked-scaffold15338-abinit-gene-0.1, g52119, g10685, g39271, g41194, g38168,
g39348, g45888, g59414, g39736, g9089, g13340, g64587, g26413, g23044, g65282, g30098, g78371, g29453, g51402, maker-scaffold02047-snap-gene-0.24, g70340, g48215, g7013, g38046, g42513, maker-scaffold00488-snap-gene-0.29, g29452, g40745, g68553, g59522,
g37113, g59439, g56795, g37775, g43541, g6615, g62497, g47253, g1534, g49067, g65535, g21175, g70649, maker-scaffold00714-augustus-gene-0.37, g68288, g7652, augustus_masked-scaffold06478-abinit-gene-0.0, g27715, g75847, g65259, g23338, g5700, g55355, g31883, g27550,
g41029, g1063, g72582, g28707, g17851, augustus_masked-scaffold02193-abinit-gene-0.3, g39561, maker-scaffold09164-augustus-gene-0.13, g21327, maker-scaffold01249-snap-gene-0.38, g44122, g27404, g8756, g54546, g75700, g11740, g32544, g1022, g17797, maker-scaffold23908-snap-gene-0.6, g16871, g51535, g22842, g48255, g11130,
g67325, g58201, g18733, g36103, maker-scaffold06762-augustus-gene-0.9, g61878, g72388, g52401, g51064, g55443, g57937, maker-scaffold14416-augustus-gene-0.3, g38224, g6989, snap_masked-scaffold14208-abinit-gene-0.3, g35732, g7860, g78398, g26823, g22672, g77430, g36860, g30393, g34881, g43741,
g3255, g65583, maker-scaffold01145-augustus-gene-0.28, g21550, g7837, g52203, augustus_masked-scaffold02748-abinit-gene-0.4, maker-scaffold07770-snap-gene-0.13, g38924, g76286, g11068, g67728, maker-scaffold27485-augustus-gene-0.4, maker-scaffold00774-augustus-gene-0.47, g17760, g46547, maker-scaffold00457-augustus-gene-0.19, g3202, g24269, g18071, g34691, g76271, augustus_masked-scaffold07954-abinit-gene-0.5, g31884, g41848,
augustus_masked-scaffold17350-abinit-gene-0.0, maker-scaffold08321-augustus-gene-0.10, g69891, g9502, g21514, g34421, g77875, maker-scaffold05112-snap-gene-0.16, g54154, g52406, g12170, g1797, g22083, g14019, g33778, g23922, g71434, g61728, maker-scaffold19254-augustus-gene-0.5, snap_masked-scaffold18002-abinit-gene-0.1, g73501, maker-scaffold13448-snap-gene-0.8, g22451, maker-scaffold07815-augustus-gene-0.8, snap_masked-scaffold00536-abinit-gene-0.28,
g11473, g31140, maker-scaffold07121-snap-gene-0.6, g1229, g30711, g7409, g42934, g14304, maker-scaffold02907-augustus-gene-0.29, g23225, augustus_masked-scaffold00732-abinit-gene-0.8, maker-scaffold00396-augustus-gene-0.31, g34331, g43096, maker-scaffold02838-snap-gene-0.17, g56681, maker-scaffold01488-augustus-gene-0.39, g43752, g16774, maker-scaffold02228-snap-gene-0.38, g14073, g28539, g25237, g39387, g54189,
g45048, g62283, g32735, maker-scaffold01426-augustus-gene-0.28, g7733, g15515, g28205, g19908, g8204, g23313, augustus_masked-scaffold09986-abinit-gene-0.2, g65587, maker-scaffold06718-snap-gene-0.5, g9373

Regulon: augustus_masked-scaffold00062-abinit-gene-0.1 targets
